Phenylalanine metabolism in Prevotella intermedia 17
Subsystem of AGORA2 Prevotella intermedia 17, a genome-scale metabolic model of Prevotella intermedia 17, version 2.01. It holds 8 reactions and 8 genes.
Reactions are grouped by the subsystem they have in other AGORA2 strains.

1. 3-deoxy-D-arabino-heptulosonate 7-phosphate synthetase (DDPA), EC 4.1.2.15
   D-Erythrose 4-phosphate + H2O + Phosphoenolpyruvate => 2-Dehydro-3-deoxy-D-arabino-heptonate 7-phosphate + phosphate  (cytoplasm)
   Genes: g.26179.CDS.2255

2. 3-dehydroquinate synthase (DHQS), EC 4.2.3.4
   2-Dehydro-3-deoxy-D-arabino-heptonate 7-phosphate => 3-Dehydroquinate + phosphate  (cytoplasm)
   Genes: g.26179.CDS.1628

3. 3-dehydroquinate dehydratase, irreversible (DHQTi), EC 4.2.1.10
   3-Dehydroquinate => 3-Dehydroshikimate + H2O  (cytoplasm)
   Genes: g.26179.CDS.1054

4. shikimate dehydrogenase (SHK3Dr), EC 1.1.1.25
   3-Dehydroshikimate + H+ + NADPH <=> NADP+ + Shikimate  (cytoplasm)
   Genes: g.26179.CDS.2394

5. shikimate kinase (SHKK), EC 2.7.1.71
   ATP + Shikimate => ADP + H+ + Shikimate 5-phosphate  (cytoplasm)
   Genes: 246198.1.909_1.peg

6. 3-phosphoshikimate 1-carboxyvinyltransferase (PSCVT), EC 2.5.1.19
   Phosphoenolpyruvate + Shikimate 5-phosphate <=> 5-O-(1-Carboxyvinyl)-3-phosphoshikimate + phosphate  (cytoplasm)
   Genes: 246198.1.2384.peg

7. chorismate synthase (CHORS), EC 4.2.3.5
   5-O-(1-Carboxyvinyl)-3-phosphoshikimate => chorismate + phosphate  (cytoplasm)
   Genes: 246198.1.1604_9.peg

8. chorismate mutase (CHORM), EC 5.4.99.5
   chorismate => Prephenate  (cytoplasm)
   Genes: 246198.1.2260_10.peg

Genes: 246198.1.2260_10.peg, 246198.1.1604_9.peg, g.26179.CDS.2255, g.26179.CDS.1628, g.26179.CDS.1054, 246198.1.2384.peg, g.26179.CDS.2394, 246198.1.909_1.peg